Tricarboxylic acid cycle in Candidatus Desulfofervidus auxilii

Class: Carbohydrate metabolism. Proteins placed by automatic annotation (unreviewed entries).

Sub-pathway: isocitrate from oxaloacetate
Step 2 of 2: aconitate hydratase (EC 4.2.1.3). Genes: HS1_001263 (A0A7U4QKK4)
  citrate = D-threo-isocitrate [RHEA:10336]

Sub-pathway: succinate from succinyl-CoA (ligase route)
Step 1 of 1: succinate--CoA ligase (ADP-forming) (EC 6.2.1.5); succinate--CoA ligase (GDP-forming) (EC 6.2.1.4). Genes: sucC (HS1_001281, A0A7U4QKM2), sucD (HS1_001282, A0A7U4TI85)
  succinate + ATP + CoA = succinyl-CoA + ADP + phosphate [RHEA:17661]
  GTP + succinate + CoA = succinyl-CoA + GDP + phosphate [RHEA:22120]

Sub-pathway: fumarate from succinate (eukaryal route)
Step 1 of 1: succinate dehydrogenase (EC 1.3.5.1). Genes: HS1_001734 (A0A7U4QLG9)
  a quinone + succinate = fumarate + a quinol [RHEA:40523]

Not placed at a step:
Other members. Genes: HS1_001266 (A0A7U4QKK6)
